Ribosome biogenesis in eukaryotes - Cryptosporidium parvum
KEGG pathway cpv03008
Organism: Cryptosporidium parvum (Eukaryotes > Protists > Alveolates > Apicomplexans)
Genes are placed on KEGG's reference pathway by orthology. The organism may not use every step.
Class: Genetic Information Processing > Translation

Genes:
  casein kinase II regulatory subunit (cgd3_1850): besthit Pf 23508244 [K03115]
  cgd3_3670: protein kinase CK2 regulatory subunit CK2B1 [K03115]
  cgd6_620: casein kinase II, alpha subunit [K03097; EC 2.7.11.1]
  cgd8_1100: NRAP like nucleolar RNA associated protein [K14544]
  cgd4_90: hypothetical protein [K14545]
  cgd8_3110: 12x WD40 repeat containing protein [K14548]
  cgd3_2270: WD repeat protein [K14549]
  cgd5_4260: WD40 repeat protein [K14553]
  cgd1_2890: beta transducin ortholog with WD40 repeats [K14554]
  cgd4_900: WD repeat containing protein [K14555]
  cgd8_1450: 11x WD40 repeats containing protein of plant origin [K14556]
  Ydr449cp/Utp6p (cgd8_900): small (ribosomal) subunit (SSU) processosome (contains U3 snoRNA). HAT repeats [K14557]
  cgd2_2910: hypothetical protein [K14558]
  cgd7_3590: Mpp10 family of U3 processosome protein [K14559]
  cgd7_1040: Imp3p-like 40S ribosomal protein S9. S4 RNA binding domain [K14560]
  cgd4_2740: IMP4 U3 small nucleolar ribonucleoprotein [K14561]
  cgd8_4330: fibrillarin. RNA methylase [K14563; EC 2.1.1.-]
  cgd2_50: SIK1 nucleolar protein Nop56 [K14564]
  cgd3_2110: nucleolar protein NOP5/NOP58-like pre-mRNA splicinig factor prp31 [K14565]
  HOI-POLLOI protein (cgd6_3850): U4/U6.U5 snRNP component; Snu13p; pelota RNA binding domain containing protein [K12845]
  Cbf5p (cgd3_3850): centromere-binding factor 5 like PUA domain containing protein with a type I pseudouridine synthase domain [K11131; EC 5.4.99.-]
  cgd3_760: HMG-like nuclear protein, Nhp2p, pelota RNA binding domain containing protein [K11129]
  cgd5_1760: small nucleolar RNP protein, Gar1 protein RNA binding region [K11128]
  cgd1_530: hypothetical protein [K11130]
  cgd7_2290: hypothetical protein [K14566]
  cgd1_2000: coiled coil protein [K14567]
  cgd4_2840: Mra1/NEP1 like protein, involved in pre-rRNA processing, adjacent genes paralogs [K14568; EC 2.1.1.260]
  cgd4_2830: Mra1/NEP1 like protein, involved in pre-rRNA processing, adjacent genes paralogs [K14568; EC 2.1.1.260]
  cgd4_1480: BMS1 like GTpase involved in ribosome biogenesis [K14569]
  cgd8_2000: KRE33p like superfamily I ATPAse fused to an acetylase [K14521; EC 2.3.1.-]
  cgd8_3660: RNA 3'-Terminal Phosphate Cyclase-like protein [K11108]
  cgd3_2820: hypothetical protein [K01164; EC 3.1.26.5]
  cgd3_800: POP4 like ribonuclease P protein subunit [K03538; EC 3.1.26.5]
  cgd3_1620: hypothetical protein [K03539; EC 3.1.26.5]
  cgd6_2080: Kem1p-like 5'-3' exonuclease [K12618; EC 3.1.13.-]
  cgd8_2250: Rat1 Kar1/Rat1 like 5'-3' exonuclease [K12619; EC 3.1.13.-]
  cgd4_1700: GNog1p. GTpase [K06943]
  cgd2_2170: Ynr053p-like, Yjeq GTpase [K14537]
  cgd4_4040: Yer006wp-like. Yjeq GTpase [K14538]
  cgd5_2010: nuclear VCP like protein with 2 AAA ATpase domains [K14571]
  cgd5_3110: MDN1, midasin [K14572]
  nucleolar protein NOP4 (cgd5_1190): rrm domain containing protein [K14573]
  ART-4 protein (cgd7_1530): PIN+Zn ribbon domains. involved in RNA metabolism [K11883]
  cgd7_220: GTP-binding nuclear protein ran/tc4 [K07936]
  cgd3_3060: exportin 1 [K14290]
  cgd3_1340: NMD3p like protein involved in nonsense mediated decay [K07562]
  cgd4_3130: eIF6, translation initiation factor 6 [K03264]
  cgd8_3310: S. cerevisiae Ylr022cp like protein that has a C2H2 zinc finger and is a component of the exosome [K14574]
  cgd6_3960: elongation factor-like protein [K14536; EC 3.6.5.-]
  cgd2_4090: YawG/Kre35p-like, Yjeq GTpase [K14539; EC 3.6.1.-]
  cgd3_3270: possible nucleotide kinase related to CMP and AMP kinases [K18532; EC 2.7.4.3]
  cgd5_2000: protein with RIO domain within N-terminal region [K07178; EC 2.7.11.1]
  RIO-like kinase domain (cgd7_440): N-terminal region conserved [K07179; EC 2.7.11.1]
